Organism: Pelagibaculum spongiae. Proteins placed by automatic annotation (unreviewed entries).

Sub-pathway: glutaryl-CoA from L-lysine
Step 6 of 6: dihydrolipoyllysine-residue succinyltransferase (EC 2.3.1.61). Genes: DC094_09730 (A0A2V1H2R5)
  N(6)-[(R)-dihydrolipoyl]-L-lysyl-[protein] + succinyl-CoA = N(6)-[(R)-S(8)-succinyldihydrolipoyl]-L-lysyl-[protein] + CoA [RHEA:15213]

Pathway: L-lysine degradation via saccharopine pathway (amino-acid degradation) in Pelagibaculum spongiae.
